One subsystem of EMBL GEMs Desulfosporosinus meridiei DSM 13257, a genome-scale metabolic model of Desulfosporosinus meridiei DSM 13257: 7 reactions and 7 genes.
The model file names no subsystems; reactions are grouped by the subsystem or pathway that their identifiers have in BiGG, VMH, KEGG or MetaCyc, so a group may be only a fragment of its pathway.

reaction | equation | compartment | EC | gene rule | PMID
Allantoinase | Allantoin + H2O => Allantoate + H+ | cytosol | 3.5.2.5 | WP_014902979.1 or WP_014902980.1 or WP_014903624.1 | -
Carbamate kinase | ATP + CO2 + Ammonium <=> ADP + Carbamoyl phosphate + 2 H+ | cytosol | 2.7.2.2 | WP_014902230.1 | -
Nitrous oxide reductase (nadh) | H+ + Nitrous oxide + NADH => H2O + NAD+ + Nitrogen | cytosol | 1.7.99.6 | WP_042334701.1 | -
Nitrite Reductase (Ubiquinole-8, periplasm) | 3 Ubiquinol-8 [cytosol] + 2 H+ [periplasm] + Nitrite [periplasm] => 3 Ubiquinone-8 [cytosol] + 2 H2O [periplasm] + Ammonium [periplasm] | several | - | - | -
Nitrite Reductase (Menaquinole-8, periplasm) | 3 Menaquinol 8 [cytosol] + 2 H+ [periplasm] + Nitrite [periplasm] => 3 Menaquinone 8 [cytosol] + 2 H2O [periplasm] + Ammonium [periplasm] | several | - | WP_014901753.1 and WP_014901754.1 | -
Nitrite reductase (cytochrome) periplasmic | 8 H+ + Nitrite + 6 Periplasmic cytochromes c type - reduced => 2 H2O + Ammonium + 6 Periplasmic cytochromes c type oxidized | periplasm | - | WP_014901753.1 | -
Ureidoglycolate hydrolase | 2 H+ + H2O + (-)-Ureidoglycolate => CO2 + Glyoxylate + 2 Ammonium | cytosol | 3.5.3.19 | - | -

Genes: WP_014902979.1, WP_014902980.1, WP_014903624.1, WP_014902230.1, WP_042334701.1, WP_014901753.1, WP_014901754.1

Subsystem: Nitrogen metabolism